A KEGG organism pathway
Organism: Gleimia hominis (Prokaryotes > Bacteria > Actinomycetota > Gleimia)
The steps and any description are KEGG's general ones. This genome's genes are matched to them by orthology.

[Reactions]
* UDP-2-acetamido-3-amino-2,3-dideoxy-alpha-D-glucuronate => UDP-2,3-diacetamido-2,3-dideoxy-alpha-D-glucuronate. Acetyl-CoA + UDP-2-acetamido-3-amino-2,3-dideoxy-alpha-D-glucuronate <=> CoA + UDP-2,3-diacetamido-2,3-dideoxy-alpha-D-glucuronate (R10100, EC 2.3.1.201). Catalysed by UDP-2-acetamido-3-amino-2,3-dideoxy-glucuronate N-acetyltransferase: CJ187_000825.
* UDP-N-acetyl-alpha-D-glucosamine <=> UDP-N-acetyl-D-mannosamine (R00420, EC 5.1.3.14). Catalysed by UDP-N-acetylglucosamine 2-epimerase (non-hydrolysing): wecB (CJ187_000875).
* D-Mannose 1-phosphate <=> GDP-mannose. GTP + D-Mannose 1-phosphate <=> Diphosphate + GDP-mannose (R00885, EC 2.7.7.13). Catalysed by mannose-1-phosphate guanylyltransferase: CJ187_001080.
* D-Glucose 1-phosphate <=> UDP-glucose. UTP + D-Glucose 1-phosphate <=> Diphosphate + UDP-glucose (R00289, EC 2.7.7.9). Catalysed by UTP--glucose-1-phosphate uridylyltransferase: CJ187_006190.
* N-Acetyl-alpha-D-glucosamine 1-phosphate => UDP-N-acetyl-alpha-D-glucosamine. UTP + N-Acetyl-alpha-D-glucosamine 1-phosphate <=> Diphosphate + UDP-N-acetyl-alpha-D-glucosamine (R00416, EC 2.7.7.23). Catalysed by bifunctional UDP-N-acetylglucosamine pyrophosphorylase / glucosamine-1-phosphate N-acetyltransferase: CJ187_001060.

The pathway described above: O-Antigen nucleotide sugar biosynthesis - Gleimia hominis
KEGG pathway ghm00541
Class: Metabolism > Glycan biosynthesis and metabolism
